Isopentenyl diphosphate biosynthesis via DXP pathway in Massilia eurypsychrophila

Class: Isoprenoid biosynthesis. Proteins placed by automatic annotation (unreviewed entries).

Sub-pathway: isopentenyl diphosphate from 1-deoxy-D-xylulose 5-phosphate
Step 1 of 6: 1-deoxy-D-xylulose-5-phosphate reductoisomerase (EC 1.1.1.267). Genes: dxr (CR105_07410, A0A2G8TIJ6)
  2-C-methyl-D-erythritol 4-phosphate + NADP(+) = 1-deoxy-D-xylulose 5-phosphate + NADPH + H(+) [RHEA:13717]
Step 2 of 6: 2-C-methyl-D-erythritol 4-phosphate cytidylyltransferase (EC 2.7.7.60). Genes: ispD (CR105_14560, A0A2G8TE32)
  2-C-methyl-D-erythritol 4-phosphate + CTP + H(+) = 4-CDP-2-C-methyl-D-erythritol + diphosphate [RHEA:13429]
Step 3 of 6: 4-(cytidine 5'-diphospho)-2-C-methyl-D-erythritol kinase (EC 2.7.1.148). Genes: ispE (CR105_15490, A0A2G8TDI4)
  4-CDP-2-C-methyl-D-erythritol + ATP = 4-CDP-2-C-methyl-D-erythritol 2-phosphate + ADP + H(+) [RHEA:18437]
Step 4 of 6: 2-C-methyl-D-erythritol 2,4-cyclodiphosphate synthase (EC 4.6.1.12). Genes: ispF (CR105_14555, A0A2G8TEA2)
  4-CDP-2-C-methyl-D-erythritol 2-phosphate = 2-C-methyl-D-erythritol 2,4-cyclic diphosphate + CMP [RHEA:23864]
Step 5 of 6: (E)-4-hydroxy-3-methylbut-2-enyl-diphosphate synthase (flavodoxin) (EC 1.17.7.3). Genes: ispG (CR105_23740, A0A2G8T925)
  (2E)-4-hydroxy-3-methylbut-2-enyl diphosphate + oxidized [flavodoxin] + H2O + 2 H(+) = 2-C-methyl-D-erythritol 2,4-cyclic diphosphate + reduced [flavodoxin] [RHEA:43604]
Step 6 of 6: 4-hydroxy-3-methylbut-2-enyl diphosphate reductase (EC 1.17.7.4). Genes: ispH (CR105_22410, A0A2G8T9U1)
  isopentenyl diphosphate + 2 oxidized [2Fe-2S]-[ferredoxin] + H2O = (2E)-4-hydroxy-3-methylbut-2-enyl diphosphate + 2 reduced [2Fe-2S]-[ferredoxin] + 2 H(+) [RHEA:24488]
  dimethylallyl diphosphate + 2 oxidized [2Fe-2S]-[ferredoxin] + H2O = (2E)-4-hydroxy-3-methylbut-2-enyl diphosphate + 2 reduced [2Fe-2S]-[ferredoxin] + 2 H(+) [RHEA:24825]
